Lysine degradation - Ferroplasma acidarmanus
KEGG pathway fac00310
Organism: Ferroplasma acidarmanus (Prokaryotes > Archaea > Thermoplasmatota > Ferroplasma)
The steps and any description are KEGG's general ones. This genome's genes are matched to them by orthology.
Class: Metabolism > Amino acid metabolism

## Reactions
  5-Oxopentanoate <=> Glutarate. 5-Oxopentanoate + NAD+ + H2O <=> Glutarate + NADH + H+ (R02401, EC 1.2.1.20). Catalysed by succinate-semialdehyde dehydrogenase / glutarate-semialdehyde dehydrogenase: FACI_IFERC01G0493.
  Acetoacetyl-CoA => Acetyl-CoA. 2 Acetyl-CoA <=> CoA + Acetoacetyl-CoA (R00238, EC 2.3.1.9). Catalysed by acetyl-CoA C-acetyltransferase: FACI_IFERC01G0323, FACI_IFERC01G0660, FACI_IFERC01G1028.
  Enzyme N6-(dihydrolipoyl)lysine => Enzyme N6-(lipoyl)lysine. Enzyme N6-(dihydrolipoyl)lysine + NAD+ <=> Enzyme N6-(lipoyl)lysine + NADH + H+ (R07618, EC 1.8.1.4). Catalysed by dihydrolipoyl dehydrogenase: FACI_IFERC01G0869, FACI_IFERC01G1839.
